Sec pathway in Thermocoleostomius sinensis A174

Genome GCF_026802175.1 (Cyanobacteriota); 6 of 9 orthologous groups present.

- SecA, Preprotein translocase subunit SecA (COG0653): OXH18_RS24955 (WP_268610261.1, 938 aa)
- SecE, Preprotein translocase subunit SecE (COG0690): OXH18_RS09460 (WP_268612366.1, 91 aa)
- SecY, Preprotein translocase subunit SecY (COG0201): OXH18_RS03575 (WP_268611048.1, 437 aa)
- Srp, Signal recognition particle GTPase Srp/Ffh (COG0541): OXH18_RS24620 (WP_268610188.1, 489 aa)
- FtsY, Signal recognition particle GTPase FtsY (COG0552): OXH18_RS09760 (WP_268612464.1, 517 aa)
- YidC, Membrane protein insertase Oxa1/YidC/SpoIIIJ (COG0706): OXH18_RS11230 (WP_268612873.1, 415 aa)
Not found in this genome: SecB (COG1952), SecG (COG1314), Oxa1 (COG1422)
